Pantothenate and CoA biosynthesis in Marinobacter mangrovi
Subsystem of 2803918.3 (emmamglass/ProbioticsAndWomensHealth), a genome-scale metabolic model of Marinobacter mangrovi. It holds 16 reactions and 23 genes.
The model file names no subsystems; reactions are grouped by the subsystem or pathway that their identifiers have in BiGG, VMH, KEGG or MetaCyc, so a group may be only a fragment of its pathway.
Gene identifiers with a prefix, such as msr:AU15_17775, appear to be sequence matches in KEGG and can belong to other species.

reaction | equation | compartment | EC | gene rule | PMID
(R)-Pantoate:NADP+ 2-oxidoreductase | Pantoate + NADP <=> 2-Dehydropantoate + NADPH + H+ | cytosol | 1.1.1.169 | msr:AU15_17775 or msx:AU14_16195 or msx:AU14_16975 | -
3-CH3-2-OXOBUTANOATE-OH-CH3-XFER-RXN | H2O + 3-Methyl-2-oxobutanoate + 5-10-Methylenetetrahydrofolate <=> Tetrahydrofolate + 2-Dehydropantoate | cytosol | 2.1.2.11 | msr:AU15_03785 or gsn:YC6258_04263 | -
Acetolactate Synthase | 2 Pyruvate + H+ => ALCTT + CO2 | cytosol | 2.2.1.6 | mlq:ASQ50_17570 or maq:Maqu_0882 or mhc:MARHY3231 or mari:ACP86_16055 or rub:GBA63_11955 or mari:ACP86_14065 | -
2,3-Dihydroxy-3-Methylbutanoate:Nadp+ Oxidoreductase (Isomerizing) | NADPH + H+ + ALCTT <=> NADP + 2,3-Dihydroxy-isovalerate | cytosol | 1.1.1.86 | hmi:soil367_03730 | -
2,3-Dihydroxy-3-methylbutanoate hydro-lyase | 2,3-Dihydroxy-isovalerate => H2O + 3-Methyl-2-oxobutanoate | cytosol | 4.2.1.9 | mari:ACP86_14385 or mari:ACP86_07350 | -
ATP:pantothenate 4'-phosphotransferase | Pantetheine + ATP <=> Phosphopantetheine + ADP + H+ | cytosol | 2.7.1.33, 2.7.1.34 | msq:BKP64_12550 | -
Pantetheine-Phosphate Adenylyltransferase | Phosphopantetheine + ATP => PPi + Dephospho-CoA | cytosol | 2.7.7.3 | hch:HCH_01010 | -
Dephospho-Coa Kinase | ATP + Dephospho-CoA => ADP + CoA + H+ | cytosol | 2.7.1.24 | ntt:TAO_1727 or msq:BKP64_02365 | -
Dephospho-CoA nucleotidohydrolase | H2O + Dephospho-CoA <=> AMP + 2 H+ + Phosphopantetheine | cytosol | 3.6.1.9 | marj:MARI_19700 | -
[Acyl-carrier-protein] 4'-pantetheine-phosphohydrolase | H2O + ACP <=> apo-ACP + 2 H+ + Phosphopantetheine | cytosol | 3.1.4.14 | hmi:soil367_08750 | -
CoA:apo-[acyl-carrier-protein] pantetheinephosphotransferase | apo-ACP + CoA <=> ACP + Adenosine 3-5-bisphosphate | cytosol | 2.7.8.-, 2.7.8.7 | ahg:AHOG_18560 or ahm:TL08_17625 | -
ATP:pantothenate 4'-phosphotransferase | N-Pantothenoylcysteine + ATP <=> ADP + H+ + (R)-4'-Phosphopantothenoyl-L-cysteine | cytosol | 2.7.1.33 | msq:BKP64_12550 | -
N-[(R)-4'-Phosphopantothenoyl]-L-cysteine carboxy-lyase | (R)-4'-Phosphopantothenoyl-L-cysteine + H+ => CO2 + Phosphopantetheine | cytosol | 4.1.1.36 | mara:D0851_10605 | -
ATP:pantothenate 4-phosphotransferase | PAN [extracellular] + H2O [cytosol] + ATP [cytosol] => ADP [cytosol] + Phosphate [cytosol] + H+ [cytosol] + PAN [cytosol] | several | - | - | -
ATP:pantothenate 4'-phosphotransferase | ATP + PAN <=> ADP + H+ + 4-phosphopantothenate | cytosol | 2.7.1.33 | msq:BKP64_12550 | -
(R)-4'-Phosphopantothenate:L-Cysteine Ligase | 4-phosphopantothenate + CTP + L-Cysteine => PPi + CMP + 2 H+ + (R)-4'-Phosphopantothenoyl-L-cysteine | cytosol | 6.3.2.5 | mara:D0851_10605 | -

Genes: msr:AU15_17775, msx:AU14_16195, msx:AU14_16975, mlq:ASQ50_17570, maq:Maqu_0882, mhc:MARHY3231, mari:ACP86_16055, rub:GBA63_11955, mari:ACP86_14065, ahg:AHOG_18560, ahm:TL08_17625, hch:HCH_01010, ntt:TAO_1727, msq:BKP64_02365, mara:D0851_10605, mari:ACP86_14385, mari:ACP86_07350, hmi:soil367_03730, hmi:soil367_08750, msq:BKP64_12550, marj:MARI_19700, msr:AU15_03785, gsn:YC6258_04263